A KEGG organism pathway
Organism: Actinocatenispora thailandica (Prokaryotes > Bacteria > Actinomycetota > Actinocatenispora)
Genes are placed on KEGG's reference pathway by orthology. The organism may not use every step.

## Reactions
Anthranilate => Anthraniloyl-CoA. ATP + Anthranilate + CoA <=> AMP + Diphosphate + Anthraniloyl-CoA (R00982, EC 6.2.1.32). Catalysed by 2-aminobenzoate-CoA ligase: acs_1 (Athai_10140).
Anthraniloyl-CoA => 2-Amino-5-oxocyclohex-1-enecarbonyl-CoA. Anthraniloyl-CoA + Oxygen + 2 NADH + 2 H+ <=> 2-Amino-5-oxocyclohex-1-enecarbonyl-CoA + H2O + 2 NAD+ (R03998, EC 1.14.13.40). Catalysed by anthraniloyl-CoA monooxygenase: Athai_10150.
Anthraniloyl-CoA => 2-Amino-5-oxocyclohex-1-enecarbonyl-CoA. Anthraniloyl-CoA + Oxygen + 2 NADPH + 2 H+ <=> 2-Amino-5-oxocyclohex-1-enecarbonyl-CoA + H2O + 2 NADP+ (R03999, EC 1.14.13.40). Catalysed by anthraniloyl-CoA monooxygenase: Athai_10150.
Benzoyl phosphate => Benzoate. Benzoyl phosphate + H2O <=> Benzoate + Orthophosphate (R01421, EC 3.6.1.7). Catalysed by acylphosphatase: acyP (Athai_22590).
Phenol => 4-Hydroxybenzoate. 4-Hydroxybenzoate <=> Phenol + CO2 (R01238, EC 4.1.1.61). Catalysed by flavin prenyltransferase: ubiX_2 (Athai_44360), ubiX_1 (Athai_00820).
Crotonoyl-CoA => (S)-3-Hydroxybutanoyl-CoA. (S)-3-Hydroxybutanoyl-CoA <=> Crotonoyl-CoA + H2O (R03026, EC 4.2.1.17). Catalysed by enoyl-CoA hydratase: Athai_21420.
Benzamide => Benzoate. Benzamide + H2O <=> Benzoate + Ammonia (R05590, EC 3.5.1.4). Catalysed by amidase: Athai_42720, amiB2 (Athai_05490).
5-Carboxyvanillic acid => Vanillate. 5-Carboxyvanillic acid <=> Vanillate + CO2 (R09278). Catalysed by 5-carboxyvanillate decarboxylase: Athai_45660.

The pathway described above: Aminobenzoate degradation - Actinocatenispora thailandica
KEGG pathway atl00627
Class: Metabolism > Xenobiotics biodegradation and metabolism
